2838947.3 (emmamglass/ProbioticsAndWomensHealth): Glycerolipid metabolism
Organism: Enterobacter quasimori
9 reactions and 13 genes.
The model file names no subsystems; reactions are grouped by the subsystem or pathway that their identifiers have in BiGG, VMH, KEGG or MetaCyc, so a group may be only a fragment of its pathway.
Identifiers like hau:Haur_2956 are KEGG genes, often of other species, which seem to stand in for this genome's matching genes.

1. Monoacylglycerol Acylhydrolase (rxn15667_c), EC 3.1.1.23, 3.1.1.79
   Glyceride + H2O <=> Carboxylic acid + H+ + Glycerol  (cytosol)
   Genes: hau:Haur_2956 or ptx:ABW99_11050

2. Glycerol:Nad+ 2-Oxidoreductase (rxn00762_c), EC 1.1.1.6
   NAD + Glycerol <=> NADH + H+ + Glycerone  (cytosol)
   Genes: syne:Syn6312_2243 or esh:C1N69_22440

3. ATP:glycerone phosphotransferase (rxn00744_c), EC 2.7.1.29
   ATP + Glycerone <=> ADP + H+ + Glycerone-phosphate  (cytosol)
   Genes: eau:DI57_20880

4. ATP:glycerol 3-phosphotransferase (rxn00615_c), EC 2.7.1.30
   ATP + Glycerol <=> ADP + H+ + Glycerol-3-phosphate  (cytosol)
   Genes: eclg:EC036_43540

5. D-Glyceraldehyde:Nad+ Oxidoreductase (rxn32139_c), EC 1.2.1.3
   H2O + NAD + D-Glyceraldehyde => NADH + 2 H+ + Glycerate  (cytosol)
   Genes: lni:CWR52_09385

6. Phosphatidylglycerol:Membrane-Derived-Oligosaccharide-D-Glucose Glycerophosphotransferase (rxn06850_c), EC 2.7.8.20
   Diglucosyl-diacylglycerol + Phosphatidylglycerol <=> Glycerophosphoglycoglycerolipid + 1,2-Diacyl-sn-glycerol  (cytosol)
   Genes: emar:D1013_12115

7. UDPglucose:1,2-diacylglycerol 3-D-glucosyltransferase (rxn06219_c), EC 2.4.1.157, 2.4.1.336
   1,2-Diacyl-sn-glycerol + UDP-glucose <=> Glcbeta1->3acyl2Gro + UDP  (cytosol)
   Genes: mbf:BHV42_03375

8. ATP:1,2-diacylglycerol 3-phosphotransferase (rxn06139_c), EC 2.7.1.107
   ATP + 1,2-Diacyl-sn-glycerol <=> ADP + H+ + 1,2-diacyl-sn-glycerol 3-phosphate  (cytosol)
   Genes: pswu:SY83_02380 or enl:A3UG_01475 or rbs:RHODOSMS8_01807

9. Digalactosyl-diacylglycerol galactohydrolase (rxn15469_c), EC 3.2.1.22
   2,3-Di-O-acyl-1-O-(6-O-alpha-D-galactosyl-beta-D-galactosyl)-D- glycerol + H2O <=> MGDG + alpha-D-Galactose  (cytosol)
   Genes: enx:NI40_021860

Genes: hau:Haur_2956, ptx:ABW99_11050, mbf:BHV42_03375, lni:CWR52_09385, emar:D1013_12115, syne:Syn6312_2243, esh:C1N69_22440, enx:NI40_021860, pswu:SY83_02380, enl:A3UG_01475, rbs:RHODOSMS8_01807, eau:DI57_20880, eclg:EC036_43540